L-leucine biosynthesis in Aporhodopirellula rubra

Class: Amino-acid biosynthesis. Proteins placed by automatic annotation (unreviewed entries).

Sub-pathway: L-leucine from 3-methyl-2-oxobutanoate
Step 1 of 4: 2-isopropylmalate synthase (EC 2.3.3.13). Genes: leuA (FHS27_004849, A0A7W5E2P5)
  3-methyl-2-oxobutanoate + acetyl-CoA + H2O = (2S)-2-isopropylmalate + CoA + H(+) [RHEA:21524]
Step 2 of 4: 3-isopropylmalate dehydratase (EC 4.2.1.33). Genes: leuD (FHS27_000315, A0A7W5DU26), leuC (FHS27_000316, A0A7W5DUS9)
  (2R,3S)-3-isopropylmalate = (2S)-2-isopropylmalate [RHEA:32287]
Step 3 of 4: 3-isopropylmalate dehydrogenase (EC 1.1.1.85). Genes: leuB (FHS27_000364, A0A7W5DU46)
  (2R,3S)-3-isopropylmalate + NAD(+) = 4-methyl-2-oxopentanoate + CO2 + NADH [RHEA:32271]
Step 4 of 4: branched-chain-amino-acid transaminase (EC 2.6.1.42). Genes: ilvE (FHS27_002176, A0A7W5DY81)
  L-leucine + 2-oxoglutarate = 4-methyl-2-oxopentanoate + L-glutamate [RHEA:18321]
  L-valine + 2-oxoglutarate = 3-methyl-2-oxobutanoate + L-glutamate [RHEA:24813]
  L-isoleucine + 2-oxoglutarate = (S)-3-methyl-2-oxopentanoate + L-glutamate [RHEA:24801]
